Nkap
Organism: Mus musculus (translated from human by orthology)
Identifier: Q9D0F4
Protein name: NF-kappa-B-activating protein

Regulation collected from pathway and interaction resources:
1. Atm (Serine-protein kinase ATM) acts on Nkap [SPIKE; PMID 17525332]
2. Atr acts on Nkap [SPIKE; PMID 18077418]
3. Binding partners, no direction known: Ddx41 [HINT, IntAct, Lit-BM-17; PMID 33961781, 22365833]; Dhx8 [HINT, IntAct, Lit-BM-17; PMID 33961781, 36867703, 22365833]; Luc7l2 [HPRD, Lit-BM-17; PMID 16169070, 26186194]; Nos1ap [HINT, IntAct; PMID 33961781, 25814554]; Rnps1 [HINT, IntAct; PMID 17353931, 33961781]